Lysine degradation - Spinacia oleracea (spinach)
KEGG pathway soe00310
Organism: Spinacia oleracea (spinach) (Eukaryotes > Plants > Eudicots > Goosefoot family)
Projected from a reference pathway through KEGG orthologs, so not all of it need apply to this organism.
Class: Metabolism > Amino acid metabolism

Reactions:
* Crotonoyl-CoA => (S)-3-Hydroxybutanoyl-CoA. (S)-3-Hydroxybutanoyl-CoA <=> Crotonoyl-CoA + H2O (R03026, EC 4.2.1.17). Catalysed by enoyl-CoA hydratase: 110776923.
* Acetoacetyl-CoA => Acetyl-CoA. 2 Acetyl-CoA <=> CoA + Acetoacetyl-CoA (R00238, EC 2.3.1.9). Catalysed by acetyl-CoA C-acetyltransferase: 110782754, 110787942.
* L-Lysine => N6-(L-1,3-Dicarboxypropyl)-L-lysine. N6-(L-1,3-Dicarboxypropyl)-L-lysine + NADP+ + H2O <=> L-Lysine + 2-Oxoglutarate + NADPH + H+ (R00716, EC 1.5.1.8). Catalysed by alpha-aminoadipic semialdehyde synthase: 110799548.
* N6-(L-1,3-Dicarboxypropyl)-L-lysine <=> L-2-Aminoadipate 6-semialdehyde. N6-(L-1,3-Dicarboxypropyl)-L-lysine + NAD+ + H2O <=> L-Glutamate + L-2-Aminoadipate 6-semialdehyde + NADH + H+ (R02313, EC 1.5.1.9). Catalysed by alpha-aminoadipic semialdehyde synthase: 110799548.
* L-2-Aminoadipate 6-semialdehyde => L-2-Aminoadipate. L-2-Aminoadipate 6-semialdehyde + NAD+ + H2O <=> L-2-Aminoadipate + NADH + H+ (R03102, EC 1.2.1.31). Catalysed by aldehyde dehydrogenase family 7 member A1: 110804032.
* L-2-Aminoadipate 6-semialdehyde => L-2-Aminoadipate. L-2-Aminoadipate 6-semialdehyde + NADP+ + H2O <=> L-2-Aminoadipate + NADPH + H+ (R03103, EC 1.2.1.31). Catalysed by aldehyde dehydrogenase family 7 member A1: 110804032.
* [Dihydrolipoyllysine-residue succinyltransferase] S-glutaryldihydrolipoyllysine => Glutaryl-CoA. Glutaryl-CoA + Enzyme N6-(dihydrolipoyl)lysine <=> CoA + [Dihydrolipoyllysine-residue succinyltransferase] S-glutaryldihydrolipoyllysine (R02571, EC 2.3.1.61). Catalysed by 2-oxoglutarate dehydrogenase E2 component (dihydrolipoamide succinyltransferase): 110777112.
* Enzyme N6-(dihydrolipoyl)lysine => Enzyme N6-(lipoyl)lysine. Enzyme N6-(dihydrolipoyl)lysine + NAD+ <=> Enzyme N6-(lipoyl)lysine + NADH + H+ (R07618, EC 1.8.1.4). Catalysed by dihydrolipoyl dehydrogenase: 110774724, 110778144.
* L-Pipecolate => (S)-2,3,4,5-Tetrahydropyridine-2-carboxylate. L-Pipecolate + Oxygen <=> (S)-2,3,4,5-Tetrahydropyridine-2-carboxylate + Hydrogen peroxide (R02204, EC 1.5.3.7). Catalysed by sarcosine oxidase / L-pipecolate oxidase: 110803326.
* Protein lysine => Protein N6-methyl-L-lysine. Protein lysine + S-Adenosyl-L-methionine <=> Protein N6-methyl-L-lysine + S-Adenosyl-L-homocysteine (R03875, EC 2.1.1.354, 2.1.1.355, 2.1.1.356, 2.1.1.357, 2.1.1.368, 2.1.1.369, 2.1.1.60). Catalysed by [histone H3]-lysine9 N-trimethyltransferase EHMT: 110781780, 110803243, 110805240; [histone H3]-lysine4/36 N-trimethyltransferase SMYD: 110795053; [histone H3]-lysine27 N-trimethyltransferase EZH2: 110776989; [histone H3]-lysine36 N-dimethyltransferase SETMAR: 110802777; calmodulin-lysine N-methyltransferase: 110801204; [histone H3]-lysine4 N-trimethyltransferase ATXR3: 110793967; [histone H3]-lysine9 N-dimethyltransferase: 110778852; [histone H3]-lysine27 N-methyltransferase: 110783040, 110791384.
* Protein N6-methyl-L-lysine => Protein N6,N6-dimethyl-L-lysine. S-Adenosyl-L-methionine + Protein N6-methyl-L-lysine <=> S-Adenosyl-L-homocysteine + Protein N6,N6-dimethyl-L-lysine (R04866, EC 2.1.1.354, 2.1.1.355, 2.1.1.356, 2.1.1.357, 2.1.1.368, 2.1.1.60). Catalysed by [histone H3]-lysine9 N-trimethyltransferase EHMT: 110781780, 110803243, 110805240; [histone H3]-lysine4/36 N-trimethyltransferase SMYD: 110795053; [histone H3]-lysine27 N-trimethyltransferase EZH2: 110776989; [histone H3]-lysine36 N-dimethyltransferase SETMAR: 110802777; calmodulin-lysine N-methyltransferase: 110801204; [histone H3]-lysine4 N-trimethyltransferase ATXR3: 110793967; [histone H3]-lysine9 N-dimethyltransferase: 110778852.
* Protein N6,N6-dimethyl-L-lysine => Protein N6,N6,N6-trimethyl-L-lysine. S-Adenosyl-L-methionine + Protein N6,N6-dimethyl-L-lysine <=> S-Adenosyl-L-homocysteine + Protein N6,N6,N6-trimethyl-L-lysine (R04867, EC 2.1.1.354, 2.1.1.355, 2.1.1.356, 2.1.1.60). Catalysed by [histone H3]-lysine9 N-trimethyltransferase EHMT: 110781780, 110803243, 110805240; [histone H3]-lysine4/36 N-trimethyltransferase SMYD: 110795053; [histone H3]-lysine27 N-trimethyltransferase EZH2: 110776989; calmodulin-lysine N-methyltransferase: 110801204; [histone H3]-lysine4 N-trimethyltransferase ATXR3: 110793967.
* 4-Trimethylammoniobutanal => 4-Trimethylammoniobutanoate. 4-Trimethylammoniobutanal + NAD+ + H2O <=> 4-Trimethylammoniobutanoate + NADH + H+ (R03283, EC 1.2.1.3). Catalysed by aldehyde dehydrogenase (NAD+): 110782931, 110782932, 110789203, 110790139, 110797405, 110801585, 110802654; aldehyde dehydrogenase family 7 member A1: 110804032.

Compounds on the reference map, across all species:
Acetyl-CoA; 2-Oxoglutarate; Glycine; Succinate; L-Lysine; Thiamin diphosphate; Butanoyl-CoA; Acetoacetate; 2-Oxoadipate; Acetoacetyl-CoA; L-Pipecolate; 5-Aminopentanoate; N6-(L-1,3-Dicarboxypropyl)-L-lysine; (S)-2,3,4,5-Tetrahydropyridine-2-carboxylate; Carnitine; Glutarate; Glutaryl-CoA; D-Lysine; Crotonoyl-CoA; L-2-Aminoadipate; 5-Aminopentanamide; (R)-2-Hydroxyglutarate; (3S)-3,6-Diaminohexanoate; (S)-3-Hydroxybutanoyl-CoA; 4-Trimethylammoniobutanal; 4-Trimethylammoniobutanoate; (3S,5S)-3,5-Diaminohexanoate; Procollagen 5-hydroxy-L-lysine; (3S)-3-Hydroxy-N6,N6,N6-trimethyl-L-lysine; Cadaverine; Protein lysine; N6-Acetyl-L-lysine; 5-Acetamidopentanoate; (S)-2-Hydroxyglutarate; 6-Amino-2-oxohexanoate; 5-Oxopentanoate; 5-Phosphooxy-L-lysine; (S)-5-Amino-3-oxohexanoic acid; N6,N6,N6-Trimethyl-L-lysine; D-Lysopine; L-2-Aminoadipate 6-semialdehyde; Delta1-Piperideine-2-carboxylate; 5-(D-Galactosyloxy)-L-lysine-procollagen; (2R,5S)-2,5-Diaminohexanoate; L-3-Aminobutyryl-CoA; Protein N6-methyl-L-lysine; Protein N6,N6-dimethyl-L-lysine; Protein N6,N6,N6-trimethyl-L-lysine; 6-Acetamido-2-oxohexanoate; 2-Amino-5-oxohexanoate; [Dihydrolipoyllysine-residue succinyltransferase] S-glutaryldihydrolipoyllysine; 5-Aminopentanal; Enzyme N6-(lipoyl)lysine; Enzyme N6-(dihydrolipoyl)lysine; L-Hydroxylysine; 4-Carboxy-1-hydroxybutyryl-ThPP

Related pathways:
* Citrate cycle (TCA cycle); Lysine biosynthesis; Biotin metabolism
